GMP biosynthesis in Chlorobium ferrooxidans DSM 13031

Class: Purine metabolism. Proteins placed by automatic annotation (unreviewed entries).

Sub-pathway: GMP from XMP (L-Gln route)
Step 1 of 1: GMP synthase (glutamine-hydrolyzing) (EC 6.3.5.2). Genes: guaA (CferDRAFT_1258, Q0YSE8)
  XMP + L-glutamine + ATP + H2O = GMP + L-glutamate + AMP + diphosphate + 2 H(+) [RHEA:11680]
